Nucleotides in Neptunomonas antarctica S3 22
Subsystem of EMBL GEMs Neptunomonas antarctica S3 22, a genome-scale metabolic model of Neptunomonas antarctica S3 22. It holds 3 reactions and 3 genes.
The model file names no subsystems; reactions are grouped by the subsystem or pathway that their identifiers have in BiGG, VMH, KEGG or MetaCyc, so a group may be only a fragment of its pathway.

1. Adenylate kinase
   CMP + CTP <=> 2 CDP  (cytosol)
   Genes: WP_054340824.1

2. Adenylate kinase
   CTP + DCMP <=> CDP + DCDP  (cytosol)
   Genes: WP_054340824.1

3. Sulfate adenylyltransferase, EC 2.7.7.4
   ATP + H+ + Sulfate => Adenosine 5'-phosphosulfate + Diphosphate  (cytosol)
   Genes: WP_054339901.1 and WP_054339902.1

Genes: WP_054340824.1, WP_054339901.1, WP_054339902.1